UMP biosynthesis via de novo pathway in Dickeya poaceiphila

Class: Pyrimidine metabolism. Proteins placed by automatic annotation (unreviewed entries).

Sub-pathway: (S)-dihydroorotate from bicarbonate
Step 1 of 3: carbamoyl-phosphate synthase (glutamine-hydrolyzing) (EC 6.3.5.5); glutaminase (EC 3.5.1.2). Genes: carA (Dpoa569_0000577, A0A5B8I736)
  hydrogencarbonate + L-glutamine + 2 ATP + H2O = carbamoyl phosphate + L-glutamate + 2 ADP + phosphate + 2 H(+) [RHEA:18633]
  L-glutamine + H2O = L-glutamate + NH4(+) [RHEA:15889]
Step 1 of 3: carbamoyl-phosphate synthase (glutamine-hydrolyzing) (EC 6.3.5.5); carbamoyl-phosphate synthase (ammonia) (EC 6.3.4.16). Genes: carB (Dpoa569_0000578, A0A5B8I2A7)
  hydrogencarbonate + L-glutamine + 2 ATP + H2O = carbamoyl phosphate + L-glutamate + 2 ADP + phosphate + 2 H(+) [RHEA:18633]
  hydrogencarbonate + NH4(+) + 2 ATP = carbamoyl phosphate + 2 ADP + phosphate + 2 H(+) [RHEA:18029]
Step 2 of 3: aspartate carbamoyltransferase (EC 2.1.3.2). Genes: pyrB (Dpoa569_0003596, A0A5B8HSH8)
  carbamoyl phosphate + L-aspartate = N-carbamoyl-L-aspartate + phosphate + H(+) [RHEA:20013]
Step 3 of 3: dihydroorotase (EC 3.5.2.3). Genes: pyrC (Dpoa569_0001509, A0A5B8I562)
  (S)-dihydroorotate + H2O = N-carbamoyl-L-aspartate + H(+) [RHEA:24296]

Sub-pathway: orotate from (S)-dihydroorotate (quinone route)
Step 1 of 1: dihydroorotate dehydrogenase (quinone) (EC 1.3.5.2). Genes: pyrD (Dpoa569_0001572, A0A5B8HKU9)
  (S)-dihydroorotate + a quinone = orotate + a quinol [RHEA:30187]

Sub-pathway: UMP from orotate
Step 1 of 2: orotate phosphoribosyltransferase (EC 2.4.2.10). Genes: pyrE (Dpoa569_0003800, A0A5B8ICR7)
  orotidine 5'-phosphate + diphosphate = orotate + 5-phospho-alpha-D-ribose 1-diphosphate [RHEA:10380]
Step 2 of 2: orotidine-5'-phosphate decarboxylase (EC 4.1.1.23). Genes: pyrF (Dpoa569_0001623, A0A5B8IDM9)
  orotidine 5'-phosphate + H(+) = UMP + CO2 [RHEA:11596]
